# Protein biosynthesis > organelle machinery > plastidial ribosome > plastidial ribosome-associated proteins > ribosome biogenesis factor (RsgA)

Organism: Petunia axillaris
Source: MapMan bin assignment (PLAZA 5.0)

Genes assigned to this bin (1):
- Peaxi162Scf00128g01130

Identifier: 17.7.2.3.4
Parent bin: Protein biosynthesis > organelle machinery > plastidial ribosome > plastidial ribosome-associated proteins
